Pathway: Glutathione metabolism - Furfurilactobacillus cerevisiae
KEGG pathway fcq00480
Organism: Furfurilactobacillus cerevisiae (Prokaryotes > Bacteria > Bacilli > Furfurilactobacillus)
Derived from the reference map by orthology, which does not show that the pathway is active here.
Only part of this genome's gene assignments is listed here.
Class: Metabolism > Metabolism of other amino acids

Reactions
NADP+ => NADPH. 6-Phospho-D-gluconate + NADP+ <=> D-Ribulose 5-phosphate + CO2 + NADPH + H+ (R01528, EC 1.1.1.44). Catalysed by 6-phosphogluconate dehydrogenase: gndA (ABUE36_12950).
